Hormone signaling, transport, and metabolism

Organism: Lupinus angustifolius
Source: Plant Reactome R-LAN-2744341

Inferred computationally, by protein orthology, from the curated rice pathway; names of forms and residue numbers follow that pathway's proteins.

Parent pathway: Metabolism and regulation
Child pathways:
- Strigolactone biosynthesis (followed by: Strigolactone signaling)
- Strigolactone signaling
- IAA biosynthesis I
- IAA biosynthesis II
- IAA biosynthesis VI (via indole-3-acetamide)
- Brassinosteroid biosynthesis II
- Trans-zeatin biosynthesis
- Cytokinins 7-N-glucoside biosynthesis
- Cytokinins 9-N-glucoside biosynthesis
- Cytokinins-O-glucoside biosynthesis
- Jasmonic acid biosynthesis
- Jasmonic acid signaling
- GA12 biosynthesis
- Gibberellin biosynthesis I (non C-3, non C-13 hydroxylation)
- Gibberellin biosynthesis II (early C-3 hydroxylation)
- Gibberellin biosynthesis III (early C-13 hydroxylation)
- ABA biosynthesis and mediated signaling
- Abscisic acid homeostasis
- Ethylene biosynthesis and signaling
- Brassinosteroid signaling
- Gibberellin signaling
- Salicylic acid signaling
- Auxin signalling
- Auxin transport

Members (sub-pathways included) (383): LOC109325126, LOC109325168, LOC109325186, LOC109325372, LOC109325411, LOC109325497, LOC109325581, LOC109325690, LOC109325809, LOC109326047, LOC109326062, LOC109326149, LOC109326450, LOC109326575, LOC109326648, LOC109326695, LOC109326855, LOC109326879, LOC109326937, LOC109326951, LOC109327299, LOC109327434, LOC109328095, LOC109328188, LOC109328189, LOC109328209, LOC109328215, LOC109328325, LOC109328350, LOC109328422, LOC109328433, LOC109328651, LOC109328829, LOC109329009, LOC109329069, LOC109329463, LOC109329699, LOC109329724, LOC109329808, LOC109329880, LOC109329978, LOC109330051, LOC109330137, LOC109330148, LOC109330191, LOC109330360, LOC109330361, LOC109330398, LOC109330560, LOC109330641, LOC109330662, LOC109330731, LOC109330942, LOC109331429, LOC109331455, LOC109331457, LOC109331704, LOC109331848, LOC109332022, LOC109332131, LOC109332200, LOC109332297, LOC109332319, LOC109332646, LOC109332717, LOC109332787, LOC109332851, LOC109333125, LOC109333135, LOC109333178, LOC109333179, LOC109333302, LOC109333377, LOC109333392, LOC109333650, LOC109333698, LOC109334036, LOC109334229, LOC109334380, LOC109334383, LOC109334541, LOC109334607, LOC109334832, LOC109334878, LOC109334902, LOC109335008, LOC109335432, LOC109335868, LOC109335999, LOC109336026, LOC109336034, LOC109336214, LOC109336218, LOC109336221, LOC109336231, LOC109336319, LOC109336340, LOC109336465, LOC109336521, LOC109336593, LOC109336610, LOC109336709, LOC109336925, LOC109336971, LOC109337159, LOC109337231, LOC109337304, LOC109337385, LOC109337555, LOC109337613, LOC109337843, LOC109338081, LOC109338237, LOC109338485, LOC109338551, LOC109338818, LOC109338855, LOC109338967, LOC109339231, LOC109339284, LOC109339360, LOC109339499, LOC109339502, LOC109339536, LOC109339634, LOC109339682, LOC109339714, LOC109339770, LOC109339995, LOC109340069, LOC109340140, LOC109340383, LOC109340561, LOC109340657, LOC109340762, LOC109340880, LOC109341257, LOC109341599, LOC109341805, LOC109341824, LOC109341830, LOC109341935, LOC109342196, LOC109342261, LOC109342673, LOC109342750, LOC109342780, LOC109342798, LOC109342882, LOC109342888, LOC109342889, LOC109342893, LOC109342997, LOC109343148, LOC109343155, LOC109343217, LOC109343305, LOC109343332, LOC109343508, LOC109343933, LOC109343954, LOC109343967, LOC109344143, LOC109344174, LOC109344195, LOC109344262, LOC109344263, LOC109344297, LOC109344313, LOC109344370, LOC109344420, LOC109344725, LOC109344871, LOC109345083, LOC109345090, LOC109345105, LOC109345221, LOC109345250, LOC109345388, LOC109345593, LOC109345723, LOC109345832, LOC109345978, LOC109346194, LOC109346210, LOC109346571, LOC109346606, LOC109346969, LOC109347405, LOC109347682, LOC109347704, LOC109347823, LOC109347843, LOC109347844, LOC109348052, LOC109348092, LOC109348093, LOC109348260, LOC109348679, LOC109348888, LOC109348984, LOC109349102, LOC109349241, LOC109349583, LOC109349677, LOC109349752, LOC109349795, LOC109349824, LOC109349904, LOC109349974, LOC109349978, LOC109349996, LOC109350001, LOC109350198, LOC109350204, LOC109350784, LOC109350795, LOC109350837, LOC109351095, LOC109351106, LOC109351118, LOC109351237, LOC109351243, LOC109351246, LOC109351354, LOC109351540, LOC109351541, LOC109351750, LOC109351868, LOC109351871, LOC109352144, LOC109352329, LOC109352349, LOC109352431, LOC109352951, LOC109353220, LOC109353304, LOC109353346, LOC109353551, LOC109353882, LOC109353954, LOC109354089, LOC109354114, LOC109354267, LOC109354297, LOC109354298, LOC109354524, LOC109354595, LOC109354701, LOC109354712, LOC109354771, LOC109354828, LOC109354899, LOC109354972, LOC109355244, LOC109355320, LOC109355402, LOC109355407, LOC109355497, LOC109355579, LOC109355740, LOC109355798, LOC109355817, LOC109355853, LOC109355914, LOC109356177, LOC109356400, LOC109356523, LOC109356551, LOC109356555, LOC109356690, LOC109356721, LOC109356751, LOC109356783, LOC109356785, LOC109356796, LOC109357004, LOC109357017, LOC109357033, LOC109357058, LOC109357103, LOC109357228, LOC109357229, LOC109357281, LOC109357363, LOC109357385, LOC109357386, LOC109357395, LOC109357490, LOC109357550, LOC109357619, LOC109357620, LOC109357654, LOC109357843, LOC109357849, LOC109357886, LOC109358080, LOC109358149, LOC109358155, LOC109358182, LOC109358202, LOC109358261, LOC109358271, LOC109358272, LOC109358370, LOC109358501, LOC109358650, LOC109358682, LOC109358725, LOC109358747, LOC109358880, LOC109358881, LOC109359263, LOC109359429, LOC109359450, LOC109359536, LOC109359672, LOC109359883, LOC109359887, LOC109359955, LOC109360091, LOC109360346, LOC109360374, LOC109360380, LOC109360634, LOC109360669, LOC109360701, LOC109360730, LOC109360745, LOC109360821, LOC109360981, LOC109361097, LOC109361130, LOC109361132, LOC109361139, LOC109361217, LOC109361308, LOC109361488, LOC109361550, LOC109361651, LOC109361703, LOC109361721, LOC109362253, LOC109362264, LOC109362482, LOC109362513, LOC109362521, LOC109362556, LOC109362562, LOC109362676, LOC109362682, LOC109362722, LOC109362740, LOC109362844, LOC109362985, NIT4A, NIT4B, TanjilG_00920, TanjilG_04500, TanjilG_05003, TanjilG_05503, TanjilG_06259, TanjilG_07501, TanjilG_07733, TanjilG_11079, TanjilG_11217, TanjilG_13113, TanjilG_16786, TanjilG_19478, TanjilG_20669, TanjilG_20766, TanjilG_22560, TanjilG_24244, TanjilG_24402, TanjilG_24403, TanjilG_24404, TanjilG_24447, TanjilG_25694, TanjilG_26497, TanjilG_27560, TanjilG_27961, TanjilG_29121, TanjilG_32618